Protein lipoylation via endogenous pathway in Actinopolyspora mortivallis

Class: Protein modification. Proteins placed by automatic annotation (unreviewed entries).

Sub-pathway: protein N(6)-(lipoyl)lysine from octanoyl-[acyl-carrier-protein]
Step 1 of 2: lipoyl(octanoyl) transferase (EC 2.3.1.181). Genes: lipB (CEP50_00060, A0A2T0H0U6)
  octanoyl-[ACP] + L-lysyl-[protein] = N(6)-octanoyl-L-lysyl-[protein] + holo-[ACP] + H(+) [RHEA:17665]
Step 2 of 2: lipoyl synthase (EC 2.8.1.8). Genes: lipA (CEP50_00035, A0A2T0H298)
  [[Fe-S] cluster scaffold protein carrying a second [4Fe-4S](2+) cluster] + N(6)-octanoyl-L-lysyl-[protein] + 2 oxidized [2Fe-2S]-[ferredoxin] + 2 S-adenosyl-L-methionine + 4 H(+) = [[Fe-S] cluster scaffold protein] + N(6)-[(R)-dihydrolipoyl]-L-lysyl-[protein] + 4 Fe(3+) + 2 hydrogen sulfide + 2 5'-deoxyadenosine + 2 L-methionine + 2 reduced [2Fe-2S]-[ferredoxin] [RHEA:16585]
